Urea degradation in Pontibacter diazotrophicus

Class: Nitrogen metabolism. Proteins placed by automatic annotation (unreviewed entries).

Sub-pathway: CO(2) and NH(3) from urea (urease route)
Step 1 of 1: urease (EC 3.5.1.5). Genes: ureC (DXT99_03175, A0A3D8LHB2), ureB (DXT99_03180, A0A3D8LHH4)
  urea + 2 H2O + H(+) = hydrogencarbonate + 2 NH4(+) [RHEA:20557]
